Phosphatidylglycerol biosynthesis in [Clostridium] innocuum 2959

Class: Phospholipid metabolism. Proteins placed by automatic annotation (unreviewed entries).

Sub-pathway: phosphatidylglycerol from CDP-diacylglycerol
Step 1 of 2: CDP-diacylglycerol--glycerol-3-phosphate 1-phosphatidyltransferase (EC 2.7.8.5). Genes: HMPREF1094_03227 (N9V535)
  a CDP-1,2-diacyl-sn-glycerol + sn-glycerol 3-phosphate = a 1,2-diacyl-sn-glycero-3-phospho-(1'-sn-glycero-3'-phosphate) + CMP + H(+) [RHEA:12593]
